One subsystem of 2016507.3 (emmamglass/ProbioticsAndWomensHealth), a genome-scale metabolic model of Enemella dayhoffiae: 3 reactions and 5 genes.
The model file names no subsystems; reactions are grouped by the subsystem or pathway that their identifiers have in BiGG, VMH, KEGG or MetaCyc, so a group may be only a fragment of its pathway.
The model names genes by KEGG entries, such as gba:J421_4065. These are probably homologs, not this organism's own genes.

reaction | equation | compartment | EC | gene rule | PMID
Cholesterol:oxygen oxidoreductase | Cholesterol + O2 -> Cholestenone + H2O2 | cytosol | 1.1.3.6 | gba:J421_4065 | -
3-Hydroxy-9,10-Secoandrosta-1,3,5(10)-Triene-9,17-Dione,Fmnh2:Oxygen Oxidoreductase | 3-HSA + O2 + FMNH2 -> 3,4-Dihydroxy-9,10-secoandrosta-1,3,5(10)-triene-9,17-dione + H2O + FMN | cytosol | 1.14.14.12 | mph:MLP_43280 or mgo:AFA91_09650 | -
Androsta-1,4-Diene-3,17-Dione,Nadh:Oxygen Oxidoreductase (9Alpha-Hydroxylating) | 1,4-Androstadiene-3,17-dione + NADH + O2 + H+ -> 9alpha-Hydroxyandrosta-1,4-diene-3,17-dione + H2O + NAD | cytosol | 1.14.13.142 | gta:BCM27_04885 or nsr:NS506_06779 | -

Genes: gba:J421_4065, mph:MLP_43280, mgo:AFA91_09650, gta:BCM27_04885, nsr:NS506_06779

Subsystem: Steroid degradation